Hydrogen sulfide biosynthesis in Chania multitudinisentens RB-25

Class: Sulfur metabolism. Proteins placed by automatic annotation (unreviewed entries).

Sub-pathway: sulfite from sulfate
Step 1 of 3: sulfate adenylyltransferase (EC 2.7.7.4). Genes: cysN (Z042_17930, W0LBZ6), cysD (Z042_17925, W0LH36)
  sulfate + ATP + H(+) = adenosine 5'-phosphosulfate + diphosphate [RHEA:18133]
Step 2 of 3: adenylyl-sulfate kinase (EC 2.7.1.25). Genes: cysC (Z042_17935, W0LG60)
  adenosine 5'-phosphosulfate + ATP = 3'-phosphoadenylyl sulfate + ADP + H(+) [RHEA:24152]
Step 3 of 3: phosphoadenylyl-sulfate reductase (thioredoxin) (EC 1.8.4.8). Genes: cysH (Z042_17780, W0LBX2)
  [thioredoxin]-disulfide + sulfite + adenosine 3',5'-bisphosphate + 2 H(+) = [thioredoxin]-dithiol + 3'-phosphoadenylyl sulfate [RHEA:11724]

Sub-pathway: hydrogen sulfide from sulfite (NADPH route)
Step 1 of 1: assimilatory sulfite reductase (NADPH) (EC 1.8.1.2). Genes: cysJ (Z042_17770, W0LFT0), cysI (Z042_17775, W0LH11)
  hydrogen sulfide + 3 NADP(+) + 3 H2O = sulfite + 3 NADPH + 4 H(+) [RHEA:13801]
